Lipoprotein biosynthesis (signal peptide cleavage) in Halobacillus salinus

Class: Protein modification. Proteins placed by automatic annotation (unreviewed entries).

Other members. Genes: lspA (E4663_08335, A0A4Z0H3J7)
